A KEGG organism pathway
Organism: Lysinibacillus sp. B2A1 (Prokaryotes > Bacteria > Bacilli > Lysinibacillus)
Genes are placed on KEGG's reference pathway by orthology. The organism may not use every step.

Reaction sequence 1
(1) L-Ornithine <=> L-Glutamate 5-semialdehyde. L-Ornithine + 2-Oxoglutarate <=> L-Glutamate 5-semialdehyde + L-Glutamate (R00667, EC 2.6.1.13). Catalysed by ornithine--oxo-acid transaminase: C3943_20945.
(2) L-Glutamate 5-semialdehyde <=> (S)-1-Pyrroline-5-carboxylate. L-Glutamate 5-semialdehyde <=> (S)-1-Pyrroline-5-carboxylate + H2O (R03314). Non-enzymatic.
(3) (S)-1-Pyrroline-5-carboxylate <=> L-Proline. L-Proline + NAD+ <=> (S)-1-Pyrroline-5-carboxylate + NADH + H+ (R01248, EC 1.5.1.2). Catalysed by pyrroline-5-carboxylate reductase: proC (C3943_12710), proC (C3943_14265). Alternatively: L-Proline + NADP+ <=> (S)-1-Pyrroline-5-carboxylate + NADPH + H+ (R01251, EC 1.5.1.2). Catalysed by pyrroline-5-carboxylate reductase: proC.
(4) L-Proline => (S)-1-Pyrroline-5-carboxylate. L-Proline + Quinone <=> (S)-1-Pyrroline-5-carboxylate + Hydroquinone (R01253, EC 1.5.5.2). Catalysed by proline dehydrogenase: C3943_07350, C3943_23925, C3943_25130.

Reaction sequence 2
(1) L-Glutamate => L-Glutamyl 5-phosphate. ATP + L-Glutamate <=> ADP + L-Glutamyl 5-phosphate (R00239, EC 2.7.2.11). Catalysed by glutamate 5-kinase: C3943_20155.
(2) L-Glutamyl 5-phosphate => L-Glutamate 5-semialdehyde. L-Glutamate 5-semialdehyde + Orthophosphate + NADP+ <=> L-Glutamyl 5-phosphate + NADPH + H+ (R03313, EC 1.2.1.41). Catalysed by glutamate-5-semialdehyde dehydrogenase: C3943_20160.
(3) L-Glutamate 5-semialdehyde <=> (S)-1-Pyrroline-5-carboxylate. L-Glutamate 5-semialdehyde <=> (S)-1-Pyrroline-5-carboxylate + H2O (R03314). Non-enzymatic.
(4) (S)-1-Pyrroline-5-carboxylate <=> L-Proline. Reaction R01251 (proC), as in step 3 of reaction sequence 1.

Reaction sequence 3 (genes listed for only part of it)
(1) L-Arginine => Agmatine. L-Arginine <=> Agmatine + CO2 (R00566, EC 4.1.1.19). Catalysed by arginine decarboxylase: C3943_05210.
(2) Agmatine => Putrescine. Agmatine + H2O <=> Putrescine + Urea (R01157, EC 3.5.3.11). Catalysed by agmatinase: speB (C3943_03260), C3943_08925.
(3) New starting compound: S-Adenosyl-L-methionine => S-Adenosylmethioninamine. Reaction R00178. No gene is listed for this step.
(4) S-Adenosylmethioninamine + Putrescine => Spermidine. Reaction R01920. No gene is listed for this step.

Further reactions
- N4-Acetylaminobutanal => 4-Acetamidobutanoate. N4-Acetylaminobutanal + NAD+ + H2O <=> 4-Acetamidobutanoate + NADH + H+ (R05050, EC 1.2.1.3). Catalysed by aldehyde dehydrogenase (NAD+): C3943_00225, C3943_04730, C3943_19300.
- L-Glutamate 5-semialdehyde => L-Glutamate. L-Glutamate 5-semialdehyde + NADP+ + H2O <=> L-Glutamate + NADPH + H+ (R13148, EC 1.2.1.88). Catalysed by 1-pyrroline-5-carboxylate dehydrogenase: pruA (C3943_01390), pruA (C3943_07340), pruA (C3943_20950).
- L-Arginine => L-Ornithine. L-Arginine + H2O <=> L-Ornithine + Urea (R00551, EC 3.5.3.1). Catalysed by arginase: rocF (C3943_09365), rocF (C3943_25825).
- N(omega)-Hydroxyarginine => Nitric oxide. 2 N(omega)-Hydroxyarginine + Reduced flavodoxin + 2 Oxygen <=> 2 L-Citrulline + 2 Nitric oxide + Oxidized flavodoxin + 2 H2O (R11713, EC 1.14.14.47). Catalysed by nitric-oxide synthase, bacterial: C3943_01540.
- L-Arginine => N(omega)-Hydroxyarginine. 2 L-Arginine + 2 Reduced flavodoxin + 2 Oxygen <=> 2 N(omega)-Hydroxyarginine + 2 Oxidized flavodoxin + 2 H2O (R11712, EC 1.14.14.47). Catalysed by nitric-oxide synthase, bacterial: C3943_01540.
- 4-Aminobutyraldehyde => 4-Aminobutanoate. 4-Aminobutyraldehyde + NADP+ + H2O <=> 4-Aminobutanoate + NADPH + H+ (R01986, EC 1.2.1.3). Catalysed by aldehyde dehydrogenase (NAD+): C3943_00225, C3943_04730, C3943_19300.
- 4-Aminobutyraldehyde => 4-Aminobutanoate. 4-Aminobutyraldehyde + NAD+ + H2O <=> 4-Aminobutanoate + NADH + H+ (R02549, EC 1.2.1.3). Catalysed by aldehyde dehydrogenase (NAD+): C3943_00225, C3943_04730, C3943_19300.
- Putrescine => N-Acetylputrescine. Acetyl-CoA + Putrescine <=> CoA + N-Acetylputrescine (R01154, EC 2.3.1.57). Catalysed by diamine N-acetyltransferase: C3943_09205, C3943_25390.
- Putrescine => 4-Aminobutyraldehyde. Putrescine + Pyruvate <=> 4-Aminobutyraldehyde + L-Alanine (R08714, EC 2.6.1.113). Catalysed by putrescine---pyruvate transaminase: C3943_07460.
- Agmatine => N1-[(S)-3-amino-3-carboxypropyl]agmatine. N1-[(S)-3-amino-3-carboxypropyl]agmatine + NADP+ + H2O <=> Agmatine + L-Aspartate 4-semialdehyde + NADPH + H+ (R13291, EC 1.5.1.55). Catalysed by carboxyaminopropylagmatine dehydrogenase: C3943_13835.
- N1-[(S)-3-amino-3-carboxypropyl]agmatine => N1-(3-Aminopropyl)agmatine. N1-[(S)-3-amino-3-carboxypropyl]agmatine <=> N1-(3-Aminopropyl)agmatine + CO2 (R13284, EC 4.1.1.127). Catalysed by carboxyaminopropylagmatine decarboxylase: nspC (C3943_13830).
- N-Methylhydantoin <=> N-Carbamoylsarcosine. ATP + N-Methylhydantoin + 2 H2O <=> ADP + Orthophosphate + N-Carbamoylsarcosine (R03187, EC 3.5.2.14). Catalysed by N-methylhydantoinase A: C3943_07470, C3943_20225; N-methylhydantoinase B: C3943_07475, C3943_20220.
- L-Glutamate 5-semialdehyde => L-Glutamate. L-Glutamate 5-semialdehyde + NAD+ + H2O <=> L-Glutamate + NADH + H+ (R00245, EC 1.2.1.88). Catalysed by 1-pyrroline-5-carboxylate dehydrogenase: pruA.
- (S)-1-Pyrroline-5-carboxylate => L-Glutamate. (S)-1-Pyrroline-5-carboxylate + NAD+ + 2 H2O <=> L-Glutamate + NADH + H+ (R00707, EC 1.2.1.88). Catalysed by 1-pyrroline-5-carboxylate dehydrogenase: pruA.
- L-1-Pyrroline-3-hydroxy-5-carboxylate => Hydroxyproline. Hydroxyproline + NAD+ <=> L-1-Pyrroline-3-hydroxy-5-carboxylate + NADH + H+ (R03291, EC 1.5.1.2). Catalysed by pyrroline-5-carboxylate reductase: proC.
- L-1-Pyrroline-3-hydroxy-5-carboxylate => Hydroxyproline. Hydroxyproline + NADP+ <=> L-1-Pyrroline-3-hydroxy-5-carboxylate + NADPH + H+ (R03293, EC 1.5.1.2). Catalysed by pyrroline-5-carboxylate reductase: proC.
- L-4-Hydroxyglutamate semialdehyde => L-erythro-4-Hydroxyglutamate. L-erythro-4-Hydroxyglutamate + NADH + H+ <=> L-4-Hydroxyglutamate semialdehyde + NAD+ + H2O (R05051, EC 1.2.1.88). Catalysed by 1-pyrroline-5-carboxylate dehydrogenase: pruA.
- L-erythro-4-Hydroxyglutamate => (4R)-4-Hydroxy-2-oxoglutarate. L-erythro-4-Hydroxyglutamate + 2-Oxoglutarate <=> (4R)-4-Hydroxy-2-oxoglutarate + L-Glutamate (R05052, EC 2.6.1.1). Catalysed by aspartate aminotransferase: C3943_09060.
- L-erythro-4-Hydroxyglutamate => (4R)-4-Hydroxy-2-oxoglutarate. D-Aspartate + (4R)-4-Hydroxy-2-oxoglutarate <=> Oxaloacetate + L-erythro-4-Hydroxyglutamate (R05053, EC 2.6.1.21). Catalysed by D-alanine transaminase: dat (C3943_20320).
- L-1-Pyrroline-3-hydroxy-5-carboxylate => L-erythro-4-Hydroxyglutamate. L-1-Pyrroline-3-hydroxy-5-carboxylate + NAD+ + 2 H2O <=> L-erythro-4-Hydroxyglutamate + NADH + H+ (R04444, EC 1.2.1.88). Catalysed by 1-pyrroline-5-carboxylate dehydrogenase: pruA.
- L-1-Pyrroline-3-hydroxy-5-carboxylate => L-erythro-4-Hydroxyglutamate. L-1-Pyrroline-3-hydroxy-5-carboxylate + NADP+ + 2 H2O <=> L-erythro-4-Hydroxyglutamate + NADPH + H+ (R04445, EC 1.2.1.88). Catalysed by 1-pyrroline-5-carboxylate dehydrogenase: pruA.
- Peptide => L-Proline. Peptide + H2O <=> L-Proline + Peptide (R00135, EC 3.4.11.5). Catalysed by proline iminopeptidase: C3943_15580.

This pathway is Arginine and proline metabolism - Lysinibacillus sp. B2A1.
KEGG pathway lyb00330
Class: Metabolism > Amino acid metabolism

Modules complete in this genome
- Proline biosynthesis, glutamate => proline (M00015)
- Proline degradation, proline => glutamate (M00970)
- Proline metabolism (M00972)
